Organism: Homo sapiens
Evidence: text mining, prediction, high-throughput screens or automatic expansion of pathway diagrams; not curated as such by hand

Text-mined or predicted regulation:
MLX (Max-like protein X) induces transcription of [this gene product] [ExTRI; PMID 15664996]
NFYB (Nuclear transcription factor Y subunit beta) induces transcription of [this gene product] [GEREDB; PMID 12805369]
TP53 (Cellular tumor antigen p53) regulates transcription of [this gene product] [PAZAR, DoRothEA confidence D; PMID 21394211]
Transcription factors without a cited paper, each regulates transcription of [this gene product]: CTCF, ESR1, FOS, FOXA1, GATA3, MITF, SOX2, STAT1, TFAP2C [PAZAR, DoRothEA confidence D]; LHX2, OTX2, PAX8, TEAD1, TP73 [ReMap, DoRothEA confidence D]; SP1 [RegNetwork, TRED, DoRothEA confidence D]

Target: COL11A1
Identifier: P12107
Protein name: Collagen alpha-1(XI) chain